Sesquiterpenoid and triterpenoid biosynthesis - Dyella japonica
KEGG pathway dja00909
Organism: Dyella japonica (Prokaryotes > Bacteria > other Gammaproteobacteria > Dyella)
Projected from a reference pathway through KEGG orthologs, so not all of it need apply to this organism.
Class: Metabolism > Metabolism of terpenoids and polyketides

Sesquiterpenoids (C15 terpenoids) are a group of terpenoids consisting of three isoprene units. They are derive from farnesyl diphosphate (FPP) and can be cyclized to produce various skeletal structures. Sesquiterpenoid biosynthesis begins with the loss of diphosphate from FPP under the action of sesquiterpene synthesis enzymes, generating an allylic cation that is highly susceptible to intramolecular attacks. Cyclization of the farnesyl cation may take place onto either of the remaining double bonds with the result that 6-, 10-, or 11-membered rings may be formed. Many sesquiterpenoids have been isolated from plants, fungi, marine organisms, and Streptomyces species. This map shows a few examples of acyclic and cyclic sesquiterpenoids.

Reactions
* Squalene <=> Diploptene (R07322, EC 5.4.99.17). Catalysed by squalene-hopene/tetraprenyl-beta-curcumene cyclase: HY57_12650.
* Squalene => Diplopterol. Squalene + H2O <=> Diplopterol (R07323, EC 4.2.1.129). Catalysed by squalene-hopene/tetraprenyl-beta-curcumene cyclase: HY57_12650.
